EMBL GEMs Cohnella thermotolerans DSM 17683: Fatty acid synthesis
Organism: Cohnella thermotolerans DSM 17683
4 reactions and 7 genes.
The model file names no subsystems; reactions are grouped by the subsystem or pathway that their identifiers have in BiGG, VMH, KEGG or MetaCyc, so a group may be only a fragment of its pathway.

reaction | equation | compartment | EC | gene rule | PMID
FASC161ACP: Fatty acid biosynthesis (n-C16:1) | 2 H+ + Malonyl-[acyl-carrier protein] + Myristoyl-ACP (n-C14:0ACP) + NADPH -> Acyl carrier protein + CO2 + H2O + Cis-hexadec-9-enoyl-[acyl-carrier protein] (n-C16:1) + NADP+ | cytosol | - | - | -
KAS13: B-ketoacyl synthetase (octadecanoate) | Acetyl-CoA + 23 H+ + 8 Malonyl-CoA + 16 NADPH -> 8 CO2 + 9 CoA + 7 H2O + 16 NADP+ + Octadecanoate (n-C18:0) | cytosol | 2.3.1.41 | (WP_027090919.1 and WP_027090923.1) or (WP_027090919.1 and WP_027090921.1 and WP_027090922.1 and WP_027091261.1 and WP_027094018.1 and WP_027094283.1) | -
KAS17: B-ketoacyl synthetase (n-C18:1) | Acetyl-CoA + 22 H+ + 8 Malonyl-CoA + 15 NADPH -> 8 CO2 + 9 CoA + 7 H2O + 15 NADP+ + Octadecenoate (n-C18:1) | cytosol | - | (WP_027090919.1 and WP_027090923.1) or (WP_027090919.1 and WP_027090921.1 and WP_027090922.1 and WP_027091261.1 and WP_027094018.1 and WP_027094283.1) | -
KAS7: B-ketoacyl synthetase (n-C16:1) | Acetyl-CoA + 19 H+ + 7 Malonyl-CoA + 13 NADPH -> 7 CO2 + 8 CoA + 6 H2O + Hexadecenoate (n-C16:1) + 13 NADP+ | cytosol | - | (WP_027090919.1 and WP_027090923.1) or (WP_027090919.1 and WP_027090921.1 and WP_027090922.1 and WP_027091261.1 and WP_027094018.1 and WP_027094283.1) | -